Fatty acid beta-oxidation in Streptosporangium sandarakinum

Class: Lipid metabolism. Proteins placed by automatic annotation (unreviewed entries).

Member: 3-hydroxyacyl-CoA dehydrogenase (EC 1.1.1.35). Genes: HDA43_005725 (A0A852V7G2)
  a (3S)-3-hydroxyacyl-CoA + NAD(+) = a 3-oxoacyl-CoA + NADH + H(+) [RHEA:22432]
